A KEGG organism pathway
Organism: Callithrix jacchus (white-tufted-ear marmoset) (Eukaryotes > Animals > Mammals > Primates)
Derived from the reference map by orthology, which does not show that the pathway is active here.

Genes:
- ADA (100398570): adenosine deaminase isoform X3 [K01488; EC 3.5.4.4]
- CD40 (100385800): tumor necrosis factor receptor superfamily member 5 precursor [K03160]
- CD40LG (100390012): CD40 ligand [K03161]
- UNG (100393193): uracil-DNA glycosylase [K03648; EC 3.2.2.27]
- IL2RG (100388189): cytokine receptor common subunit gamma precursor [K05070]
- IL7R (100397720): interleukin-7 receptor subunit alpha isoform X1 [K05072]
- 100391326: tumor necrosis factor receptor superfamily member 13B-like [K05150]
- TNFRSF13B (100408746): LOW QUALITY PROTEIN: tumor necrosis factor receptor superfamily member 13B [K05150]
- TNFRSF13C (100388927): tumor necrosis factor receptor superfamily member 13C isoform X2 [K05151]
- TAP1 (100407051): antigen peptide transporter 1 [K05653; EC 7.4.2.14]
- TAP2 (100406316): antigen peptide transporter 2 isoform X1 [K05654; EC 7.4.2.14]
- LCK (100410584): tyrosine-protein kinase Lck isoform X1 [K05856; EC 2.7.10.2]
- CD3D (100404313): T-cell surface glycoprotein CD3 delta chain isoform X2 [K06450]
- CD3E (100403944): T-cell surface glycoprotein CD3 epsilon chain precursor [K06451]
- CD4 (100385000): T-cell surface glycoprotein CD4 precursor [K06454]
- CD8A (100387674): T-cell surface glycoprotein CD8 alpha chain [K06458]
- CD8B (100413968): T-cell surface glycoprotein CD8 beta chain [K06459]
- CD19 (100402637): B-lymphocyte antigen CD19 precursor [K06465]
- PTPRC (100385061): receptor-type tyrosine-protein phosphatase C isoform X3 [K06478; EC 3.1.3.48]
- CD79A (100403297): CD79A antigen [K06506]
- IGLL1 (100395096): immunoglobulin lambda-like polypeptide 1 [K06554]
- ICOS (100402716): inducible T-cell costimulator [K06713]
- LOC103793556 (103793556): immunoglobulin heavy variable 1-18 [K06856]
- IKBKG (100390258): NF-kappa-B essential modulator isoform X1 [K07210]
- ZAP70 (100390922): tyrosine-protein kinase ZAP-70 isoform X2 [K07360; EC 2.7.10.2]
- BTK (100406337): tyrosine-protein kinase BTK isoform X1 [K07370; EC 2.7.10.2]
- BLNK (100397439): B-cell linker protein isoform X1 [K07371]
- CIITA (100402996): MHC class II transactivator isoform X1 [K08060; EC 2.7.11.1]
- RFX5 (100386724): DNA-binding protein RFX5 [K08061]
- RFXANK (100387462): regulatory factor X-associated ankyrin-containing protein [K08062]
- RFXAP (100393775): regulatory factor X-associated protein [K08063]
- AIRE (100392896): autoimmune regulator [K10603]
- RAG1 (100395720): V(D)J recombination-activating protein 1 [K10628; EC 2.3.2.27]
- DCLRE1C (100402124): protein artemis isoform X2 [K10887; EC 3.1.-.-]
- RAG2 (100396079): V(D)J recombination-activating protein 2 [K10988]
- AICDA (100387865): single-stranded DNA cytosine deaminase [K10989; EC 3.5.4.38]
- JAK3 (100397491): tyrosine-protein kinase JAK3 isoform X1 [K11218; EC 2.7.10.2]
- ORAI1 (100400670): calcium release-activated calcium channel protein 1 [K16056]

Name of this pathway: Primary immunodeficiency - Callithrix jacchus (white-tufted-ear marmoset)
KEGG pathway cjc05340
Class: Human Diseases > Immune disease

Primary immunodeficiencies (PIs) are a heterogeneous group of disorders, which affect cellular and humoral immunity or non-specific host defense mechanisms mediated by complement proteins, and cells such as phagocytes and natural killer (NK) cells. These disorders of the immune system cause increased susceptibility to infection, autoimmune disease, and malignancy. Most of PIs are due to genetic defects that affect cell maturation or function at different levels during hematopoiesis. Disruption of the cellular immunity is observed in patients with defects in T cells or both T and B cells. These cellular immunodeficiencies comprise 20% of all PIs. Disorders of humoral immunity affect B-cell differentiation and antibody production. They account for 70% of all PIs.
